# Carubv10009458m.g targets

Organism: Capsella rubella
Source: PlantRegMap
Method: promoter scan with the factor's binding motif, no further support

Genes with the motif in their promoter (351):
Carubv10000165m.g, Carubv10000175m.g, Carubv10000292m.g, Carubv10000492m.g, Carubv10000510m.g, Carubv10000522m.g, Carubv10000648m.g, Carubv10000684m.g, Carubv10000709m.g, Carubv10000833m.g, Carubv10000906m.g, Carubv10000908m.g, Carubv10000921m.g, Carubv10000936m.g, Carubv10001030m.g, Carubv10001048m.g, Carubv10001060m.g, Carubv10001228m.g, Carubv10001281m.g, Carubv10001311m.g, Carubv10001315m.g, Carubv10001457m.g, Carubv10001563m.g, Carubv10001647m.g, Carubv10001692m.g,
Carubv10001707m.g, Carubv10001912m.g, Carubv10002099m.g, Carubv10002405m.g, Carubv10002509m.g, Carubv10002719m.g, Carubv10002834m.g, Carubv10002853m.g, Carubv10002856m.g, Carubv10002889m.g, Carubv10002944m.g, Carubv10002952m.g, Carubv10002960m.g, Carubv10003002m.g, Carubv10003064m.g, Carubv10003111m.g, Carubv10003183m.g, Carubv10003247m.g, Carubv10003403m.g, Carubv10003529m.g, Carubv10003575m.g, Carubv10003624m.g, Carubv10003675m.g, Carubv10003741m.g, Carubv10003842m.g,
Carubv10003887m.g, Carubv10003930m.g, Carubv10004054m.g, Carubv10004126m.g, Carubv10004230m.g, Carubv10004247m.g, Carubv10004287m.g, Carubv10004321m.g, Carubv10004496m.g, Carubv10004713m.g, Carubv10004754m.g, Carubv10004909m.g, Carubv10004983m.g, Carubv10005091m.g, Carubv10005102m.g, Carubv10005144m.g, Carubv10005213m.g, Carubv10005315m.g, Carubv10005389m.g, Carubv10005556m.g, Carubv10005849m.g, Carubv10005957m.g, Carubv10005998m.g, Carubv10006142m.g, Carubv10006156m.g,
Carubv10006182m.g, Carubv10006184m.g, Carubv10006278m.g, Carubv10006279m.g, Carubv10006287m.g, Carubv10006407m.g, Carubv10006454m.g, Carubv10006520m.g, Carubv10006534m.g, Carubv10006563m.g, Carubv10006572m.g, Carubv10006596m.g, Carubv10006646m.g, Carubv10006817m.g, Carubv10006920m.g, Carubv10006932m.g, Carubv10006976m.g, Carubv10007044m.g, Carubv10007164m.g, Carubv10007167m.g, Carubv10007183m.g, Carubv10007210m.g, Carubv10007308m.g, Carubv10007352m.g, Carubv10007480m.g,
Carubv10007481m.g, Carubv10007552m.g, Carubv10007605m.g, Carubv10007645m.g, Carubv10007647m.g, Carubv10007749m.g, Carubv10007913m.g, Carubv10008039m.g, Carubv10008162m.g, Carubv10008307m.g, Carubv10008432m.g, Carubv10008532m.g, Carubv10008669m.g, Carubv10008689m.g, Carubv10008695m.g, Carubv10008754m.g, Carubv10008898m.g, Carubv10009055m.g, Carubv10009080m.g, Carubv10009367m.g, Carubv10009402m.g, Carubv10009408m.g, Carubv10009423m.g, Carubv10009429m.g, Carubv10009529m.g,
Carubv10009573m.g, Carubv10009831m.g, Carubv10010062m.g, Carubv10010098m.g, Carubv10010239m.g, Carubv10010309m.g, Carubv10010440m.g, Carubv10010556m.g, Carubv10010838m.g, Carubv10010877m.g, Carubv10010910m.g, Carubv10010962m.g, Carubv10011045m.g, Carubv10011048m.g, Carubv10011133m.g, Carubv10011398m.g, Carubv10011508m.g, Carubv10011659m.g, Carubv10011698m.g, Carubv10011735m.g, Carubv10011768m.g, Carubv10011811m.g, Carubv10011822m.g, Carubv10012058m.g, Carubv10012151m.g,
Carubv10012204m.g, Carubv10012238m.g, Carubv10012249m.g, Carubv10012286m.g, Carubv10012443m.g, Carubv10012480m.g, Carubv10012555m.g, Carubv10012696m.g, Carubv10012795m.g, Carubv10013064m.g, Carubv10013081m.g, Carubv10013138m.g, Carubv10013250m.g, Carubv10013292m.g, Carubv10013523m.g, Carubv10013537m.g, Carubv10013542m.g, Carubv10013696m.g, Carubv10013857m.g, Carubv10013888m.g, Carubv10013909m.g, Carubv10014268m.g, Carubv10014452m.g, Carubv10014609m.g, Carubv10014719m.g,
Carubv10014749m.g, Carubv10014815m.g, Carubv10014871m.g, Carubv10015216m.g, Carubv10015370m.g, Carubv10015391m.g, Carubv10015393m.g, Carubv10015420m.g, Carubv10015598m.g, Carubv10015617m.g, Carubv10015746m.g, Carubv10015825m.g, Carubv10015878m.g, Carubv10015898m.g, Carubv10016252m.g, Carubv10016342m.g, Carubv10016375m.g, Carubv10016390m.g, Carubv10016506m.g, Carubv10016576m.g, Carubv10016604m.g, Carubv10016764m.g, Carubv10016835m.g, Carubv10016941m.g, Carubv10017153m.g,
Carubv10017199m.g, Carubv10017296m.g, Carubv10017512m.g, Carubv10017516m.g, Carubv10017592m.g, Carubv10017639m.g, Carubv10017890m.g, Carubv10017987m.g, Carubv10018112m.g, Carubv10018141m.g, Carubv10018230m.g, Carubv10018289m.g, Carubv10018322m.g, Carubv10018354m.g, Carubv10018369m.g, Carubv10018395m.g, Carubv10018400m.g, Carubv10018410m.g, Carubv10018525m.g, Carubv10018650m.g, Carubv10018753m.g, Carubv10018848m.g, Carubv10018897m.g, Carubv10018962m.g, Carubv10019055m.g,
Carubv10019090m.g, Carubv10019170m.g, Carubv10019295m.g, Carubv10019401m.g, Carubv10019439m.g, Carubv10019443m.g, Carubv10019557m.g, Carubv10019632m.g, Carubv10019688m.g, Carubv10019698m.g, Carubv10019700m.g, Carubv10019824m.g, Carubv10019868m.g, Carubv10020018m.g, Carubv10020080m.g, Carubv10020249m.g, Carubv10020258m.g, Carubv10020285m.g, Carubv10020303m.g, Carubv10020365m.g, Carubv10020489m.g, Carubv10020491m.g, Carubv10020672m.g, Carubv10020688m.g, Carubv10020727m.g,
Carubv10020766m.g, Carubv10020994m.g, Carubv10021056m.g, Carubv10021207m.g, Carubv10021255m.g, Carubv10021448m.g, Carubv10021486m.g, Carubv10021512m.g, Carubv10021525m.g, Carubv10021571m.g, Carubv10021581m.g, Carubv10021588m.g, Carubv10021601m.g, Carubv10021616m.g, Carubv10021622m.g, Carubv10021673m.g, Carubv10021700m.g, Carubv10021859m.g, Carubv10021901m.g, Carubv10022043m.g, Carubv10022079m.g, Carubv10022082m.g, Carubv10022184m.g, Carubv10022266m.g, Carubv10022280m.g,
Carubv10022319m.g, Carubv10022320m.g, Carubv10022378m.g, Carubv10022406m.g, Carubv10022573m.g, Carubv10022826m.g, Carubv10022827m.g, Carubv10022947m.g, Carubv10023142m.g, Carubv10023263m.g, Carubv10023495m.g, Carubv10023524m.g, Carubv10023668m.g, Carubv10023695m.g, Carubv10023803m.g, Carubv10023954m.g, Carubv10024138m.g, Carubv10024268m.g, Carubv10024414m.g, Carubv10024441m.g, Carubv10024556m.g, Carubv10024780m.g, Carubv10025068m.g, Carubv10025136m.g, Carubv10025211m.g,
Carubv10025262m.g, Carubv10025284m.g, Carubv10025357m.g, Carubv10025457m.g, Carubv10025480m.g, Carubv10025497m.g, Carubv10025522m.g, Carubv10025551m.g, Carubv10025596m.g, Carubv10025605m.g, Carubv10025618m.g, Carubv10025661m.g, Carubv10025694m.g, Carubv10025722m.g, Carubv10025854m.g, Carubv10025927m.g, Carubv10025982m.g, Carubv10026061m.g, Carubv10026459m.g, Carubv10026461m.g, Carubv10026467m.g, Carubv10026486m.g, Carubv10026532m.g, Carubv10026587m.g, Carubv10026730m.g,
Carubv10026739m.g, Carubv10026967m.g, Carubv10026997m.g, Carubv10027007m.g, Carubv10027063m.g, Carubv10027064m.g, Carubv10027302m.g, Carubv10027339m.g, Carubv10027346m.g, Carubv10027407m.g, Carubv10027442m.g, Carubv10027489m.g, Carubv10027737m.g, Carubv10027836m.g, Carubv10027885m.g, Carubv10027894m.g, Carubv10028002m.g, Carubv10028114m.g, Carubv10028134m.g, Carubv10028175m.g, Carubv10028247m.g, Carubv10028361m.g, Carubv10028472m.g, Carubv10028606m.g, Carubv10028683m.g,
Carubv10028687m.g
